# Integrated stress response (ISR) signaling pathway - Idiomarina abyssalis
KEGG pathway iab04156
Organism: Idiomarina abyssalis (Prokaryotes > Bacteria > other Gammaproteobacteria > Idiomarina)
Derived from the reference map by orthology, which does not show that the pathway is active here.
Only part of this genome's gene assignments is listed here.
Class: Cellular Processes > Cell growth and death

Genes
- dnaK (K5X84_04245): molecular chaperone DnaK [K04043]
- groL (K5X84_10810): chaperonin GroEL [K04077; EC 5.6.1.7]
- htpG (K5X84_08705): molecular chaperone HtpG [K04079]
- K5X84_10220: gamma-glutamylcyclotransferase [K07232; EC 4.3.2.7]
